MapMan bin: Coenzyme metabolism > chlorophyll metabolism > chlorophyll biosynthesis > magnesium-chelatase complex
Species: Selaginella moellendorffii
Database: MapMan bin assignment (PLAZA 5.0)
Identifier: 7.13.1.1
Parent bin: Coenzyme metabolism > chlorophyll metabolism > chlorophyll biosynthesis
Child terms with annotated genes: Coenzyme metabolism > chlorophyll metabolism > chlorophyll biosynthesis > magnesium-chelatase complex > component CHLD (1); Coenzyme metabolism > chlorophyll metabolism > chlorophyll biosynthesis > magnesium-chelatase complex > component CHLH (1); Coenzyme metabolism > chlorophyll metabolism > chlorophyll biosynthesis > magnesium-chelatase complex > component CHLI (1); Coenzyme metabolism > chlorophyll metabolism > chlorophyll biosynthesis > magnesium-chelatase complex > accessory component GUN4 (1)

Coenzyme metabolism > chlorophyll metabolism > chlorophyll biosynthesis > magnesium-chelatase complex > component CHLD (1):
- SMO141G0042

Coenzyme metabolism > chlorophyll metabolism > chlorophyll biosynthesis > magnesium-chelatase complex > component CHLH (1):
SMO347G0130

Coenzyme metabolism > chlorophyll metabolism > chlorophyll biosynthesis > magnesium-chelatase complex > component CHLI (1):
SMO356G0325

Coenzyme metabolism > chlorophyll metabolism > chlorophyll biosynthesis > magnesium-chelatase complex > accessory component GUN4 (1):
SMO170G0079
